FMN biosynthesis in Candidatus Thiodictyon syntrophicum

Class: Cofactor biosynthesis. Proteins placed by automatic annotation (unreviewed entries).

Sub-pathway: FMN from riboflavin (ATP route)
Step 1 of 1: riboflavin kinase (EC 2.7.1.26); FAD synthase (EC 2.7.7.2). Genes: THSYN_20995 (A0A2K8UC72)
  riboflavin + ATP = FMN + ADP + H(+) [RHEA:14357]
  FMN + ATP + H(+) = FAD + diphosphate [RHEA:17237]
